Fatty acid biosynthesis in Bradyrhizobium pachyrhizi

Class: Lipid metabolism. Proteins placed by automatic annotation (unreviewed entries).

Member: enoyl-[acyl-carrier-protein] reductase (NADH) (EC 1.3.1.9); trans-2-enoyl-CoA reductase (NAD(+)) (EC 1.3.1.44). Genes: fabV (GPL21_09275, A0A844SI80)
  a 2,3-saturated acyl-[ACP] + NAD(+) = a (2E)-enoyl-[ACP] + NADH + H(+) [RHEA:10240]
  a 2,3-saturated acyl-CoA + NAD(+) = a (2E)-enoyl-CoA + NADH + H(+) [RHEA:18177]
Member: beta-ketoacyl-[acyl-carrier-protein] synthase III (EC 2.3.1.180). Genes: fabH (GPL21_03245, A0A844SJM1)
  malonyl-[ACP] + acetyl-CoA + H(+) = 3-oxobutanoyl-[ACP] + CO2 + CoA [RHEA:12080]
Member: 3-hydroxyacyl-[acyl-carrier-protein] dehydratase (EC 4.2.1.59). Genes: fabA (GPL21_23970, A0A844SVX4)
  a (3R)-hydroxyacyl-[ACP] = a (2E)-enoyl-[ACP] + H2O [RHEA:13097]
Member: 3-hydroxyacyl-[acyl-carrier-protein] dehydratase (EC 4.2.1.59); trans-2-decenoyl-[acyl-carrier-protein] isomerase (EC 5.3.3.14). Genes: fabA (GPL21_09285, A0A844SE52)
  a (3R)-hydroxyacyl-[ACP] = a (2E)-enoyl-[ACP] + H2O [RHEA:13097]
  (3R)-hydroxydecanoyl-[ACP] = (2E)-decenoyl-[ACP] + H2O [RHEA:41860]
  (2E)-decenoyl-[ACP] = (3Z)-decenoyl-[ACP] [RHEA:23568]
Member: 3-oxoacyl-[acyl-carrier-protein] reductase (EC 1.1.1.100). Genes: fabG (GPL21_24265, A0A844SRZ4)
  a (3R)-hydroxyacyl-[ACP] + NADP(+) = a 3-oxoacyl-[ACP] + NADPH + H(+) [RHEA:17397]
Member: beta-ketoacyl-[acyl-carrier-protein] synthase I (EC 2.3.1.41); beta-ketoacyl-[acyl-carrier-protein] synthase II (EC 2.3.1.179). Genes: fabF (GPL21_25075, A0A844SMJ0), fabF (GPL21_24275, A0A844SQ51)
  a fatty acyl-[ACP] + malonyl-[ACP] + H(+) = a 3-oxoacyl-[ACP] + holo-[ACP] + CO2 [RHEA:22836]
  (9Z)-hexadecenoyl-[ACP] + malonyl-[ACP] + H(+) = 3-oxo-(11Z)-octadecenoyl-[ACP] + holo-[ACP] + CO2 [RHEA:55040]
Other members. Genes: acpP (GPL21_24270, A0A0R3BQX5), GPL21_17685 (A0A844SSR8)
